# Protein biosynthesis > ribosome biogenesis > small ribosomal subunit (SSU) > SSU proteome > component RPS3a

Organism: Eucalyptus grandis
Source: MapMan bin assignment (PLAZA 5.0)

Genes assigned to this bin (2):
- LOC104414764 (40S ribosomal protein S3a)
- LOC104423901 (40S ribosomal protein S3a)

Identifier: 17.1.3.1.4
Parent bin: Protein biosynthesis > ribosome biogenesis > small ribosomal subunit (SSU) > SSU proteome
